One subsystem of AGORA2 Halomonas campaniensis LS21, a genome-scale metabolic model of Halomonas campaniensis LS21, version 2.01: 27 reactions and 41 genes.
Reactions are grouped by the subsystem they have in other AGORA2 strains.

1. alcohol dehydrogenase (ethanol), EC 1.1.1.1, 1.1.1.71
   Ethanol + NAD+ <-> Acetaldehyde + H+ + NADH  (cytoplasm)
   Genes: FF32_RS00725 or FF32_RS04145 or FF32_RS04055 or FF32_RS00780 or FF32_RS00995 or FF32_RS01880

2. Aldehyde Dehydrogenase (Acetaldehyde, NAD), EC 1.2.1.3, 1.2.1.5
   Acetaldehyde + H2O + NAD+ -> Acetate + 2 H+ + NADH  (cytoplasm)
   Genes: FF32_RS03670 or FF32_RS04385 or FF32_RS01885 or FF32_RS03260 or FF32_RS05680 or FF32_RS01605

3. Acetyl Coenzyme A Synthetase, EC 6.2.1.1
   Acetate + ATP + CoA -> Acetyl-CoA + AMP + Diphosphate  (cytoplasm)
   Genes: FF32_RS14355 or FF32_RS02200

4. pyruvate dehydrogenase (dihydrolipoamide) reversible, EC 2.3.1.12
   S-Acetyldihydrolipoamide + CoA <-> Acetyl-CoA + dihydrolipoamide  (cytoplasm)
   Genes: FF32_RS02235 or FF32_RS12420

5. pyruvate dehydrogenase (dihydrolipoamide dehydrogenase), EC 1.8.1.4
   dihydrolipoamide + NAD+ -> H+ + lipoamide + NADH  (cytoplasm)
   Genes: FF32_RS04770 or FF32_RS10895

6. aldehyde dehydrogenase D glyceraldehyde NAD
   D-Glyceraldehyde + H2O + NAD+ -> D-glycerate + 2 H+ + NADH  (cytoplasm)
   Genes: FF32_RS01605 or FF32_RS05680 or FF32_RS03260 or FF32_RS01885 or FF32_RS04385 or FF32_RS03670

7. Enolase, EC 4.2.1.11
   D-Glycerate 2-phosphate <-> H2O + Phosphoenolpyruvate  (cytoplasm)
   Genes: FF32_RS09425

8. Pyruvate Kinase, EC 2.7.1.40
   ADP + H+ + Phosphoenolpyruvate -> ATP + Pyruvate  (cytoplasm)
   Genes: FF32_RS12495 or FF32_RS01975

9. L-Lactate Dehydrogenase, EC 1.1.1.27
   L-lactate + NAD+ <-> H+ + NADH + Pyruvate  (cytoplasm)
   Genes: FF32_RS06445 or FF32_RS14635

10. phosphoenolpyruvate synthase, EC 2.7.9.2
   ATP + H2O + Pyruvate -> AMP + 2 H+ + Phosphoenolpyruvate + phosphate  (cytoplasm)
   Genes: FF32_RS13875

11. fructose-1-phosphate kinase, EC 2.7.1.56
   ATP + D-Fructose 1-phosphate -> ADP + D-Fructose 1,6-bisphosphate + H+  (cytoplasm)
   Genes: unknown gene and FF32_RS12475

12. Fructose-Bisphosphate Aldolase, EC 4.1.2.13
   D-Fructose 1,6-bisphosphate <-> Dihydroxyacetone phosphate + Glyceraldehyde 3-phosphate  (cytoplasm)
   Genes: FF32_RS06345

13. Triose-Phosphate Isomerase, EC 5.3.1.1
   Dihydroxyacetone phosphate <-> Glyceraldehyde 3-phosphate  (cytoplasm)
   Genes: FF32_RS07730

14. Glyceraldehyde-3-Phosphate Dehydrogenase, EC 1.2.1.12, 1.2.1.59
   Glyceraldehyde 3-phosphate + NAD+ + phosphate <-> 3-Phospho-D-glyceroyl phosphate + H+ + NADH  (cytoplasm)
   Genes: FF32_RS11985 or FF32_RS12500

15. Acylphosphatase, EC 3.6.1.7
   3-Phospho-D-glyceroyl phosphate + H2O -> 3-Phospho-D-glycerate + H+ + phosphate  (cytoplasm)
   Genes: FF32_RS14940

16. Phosphoglycerate Kinase, EC 2.7.2.3
   3-Phospho-D-glycerate + ATP <-> 3-Phospho-D-glyceroyl phosphate + ADP  (cytoplasm)
   Genes: FF32_RS06350

17. D-Glyceraldehyde-3-phosphate:NADP+ oxidoreductase(phosphorylating), EC 1.2.1.13, 1.2.1.59
   Glyceraldehyde 3-phosphate + NADP+ + phosphate <-> 3-Phospho-D-glyceroyl phosphate + H+ + NADPH  (cytoplasm)
   Genes: FF32_RS13365

18. Phosphoglycerate Mutase, EC 5.4.2.1, 5.4.2.11, 5.4.2.12
   D-Glycerate 2-phosphate <-> 3-Phospho-D-glycerate  (cytoplasm)
   Genes: FF32_RS12685 or FF32_RS06250

19. aldose 1-epimerase (glucose), reversible, EC 5.1.3.3
   beta D-glucose <-> D-glucose  (cytoplasm)
   Genes: FF32_RS11010

20. Hexokinase (D-Glucose:ATP), EC 2.7.1.1, 2.7.1.2
   ATP + D-glucose -> ADP + D-Glucose 6-phosphate + H+  (cytoplasm)
   Genes: FF32_RS12650

21. alpha-D-Glucose 6-phosphate ketol-isomerase, EC 5.3.1.9
   D-Glucose 6-phosphate <-> beta-D-glucose 6-phosphate  (cytoplasm)
   Genes: FF32_RS12465 or FF32_RS17480

22. beta-D-Glucose 6-phosphate ketol-isomerase, EC 5.3.1.9
   beta-D-glucose 6-phosphate <-> D-Fructose 6-phosphate  (cytoplasm)
   Genes: FF32_RS17480 or FF32_RS12465

23. Phosphofructokinase, EC 2.7.1.11
   ATP + D-Fructose 6-phosphate -> ADP + D-Fructose 1,6-bisphosphate + H+  (cytoplasm)
   Genes: FF32_RS15720

24. Glucose-6-Phosphate Isomerase, EC 5.3.1.9
   D-Glucose 6-phosphate <-> D-Fructose 6-phosphate  (cytoplasm)
   Genes: FF32_RS12465 or FF32_RS17480

25. Phosphoglucomutase, EC 5.4.2.2, 5.4.2.5, 5.4.2.8
   D-Glucose 1-phosphate <-> D-Glucose 6-phosphate  (cytoplasm)
   Genes: FF32_RS08480 or FF32_RS17865

26. ATPD-glucose 6-phosphotransferase, EC 2.7.1.1
   ATP + beta D-glucose -> ADP + beta-D-glucose 6-phosphate + H+  (cytoplasm)
   Genes: FF32_RS12650

27. Phosphofructokinase, EC 2.7.1.11
   ATP + D-Tagatose 6-phosphate -> ADP + H+ + D-Tagatose 1,6-biphosphate  (cytoplasm)
   Genes: (unknown gene and FF32_RS12475) or FF32_RS15720

Genes: FF32_RS14355, FF32_RS02200, FF32_RS14940, FF32_RS00725, FF32_RS04145, FF32_RS04055, FF32_RS00780, FF32_RS00995, FF32_RS01880, FF32_RS03670, FF32_RS04385, FF32_RS01885, FF32_RS03260, FF32_RS05680, FF32_RS01605, FF32_RS09425, FF32_RS06345, FF32_RS12475, FF32_RS12465, FF32_RS17480, FF32_RS11010, FF32_RS11985, FF32_RS12500, FF32_RS13365, FF32_RS12650, FF32_RS06445, FF32_RS14635, FF32_RS02235, FF32_RS12420, FF32_RS04770, FF32_RS10895, FF32_RS15720, FF32_RS06350, FF32_RS12685, FF32_RS06250, FF32_RS08480, FF32_RS17865, FF32_RS13875, FF32_RS12495, FF32_RS01975, FF32_RS07730

Subsystem: Glycolysis/gluconeogenesis